ORC5: predicted functional interactions
Reactome functional interaction network. Organism: Homo sapiens.

ORC5 has a predicted functional interaction (classifier score) with DSCC1 (0.89), LRWD1 (0.88).